KDO(2)-lipid A biosynthesis in Sphingobium ummariense RL-3

Class: Glycolipid biosynthesis. Proteins placed by automatic annotation (unreviewed entries).

Other members. Genes: acpP (M529_03035, T0JA73)
